A KEGG organism pathway
Organism: Marinicellulosiphila megalodicopiae (Prokaryotes > Bacteria > other Gammaproteobacteria > Marinicellulosiphila)
Derived from the reference map by orthology, which does not show that the pathway is active here.
Only part of this genome's gene assignments is listed here.

[Genes]
  TYM08_P2139: chaperonin GroEL [K04077; EC 5.6.1.7]
  TYM08_P1453: ATP-dependent RNA helicase DeaD [K05592; EC 5.6.2.7]
  TYM08_P1326: ATP-dependent RNA helicase RhlE [K11927; EC 5.6.2.7]

This pathway is RNA degradation - Marinicellulosiphila megalodicopiae.
KEGG pathway mmeg03018
Class: Genetic Information Processing > Folding, sorting and degradation

The correct processing, quality control and turnover of cellular RNA molecules are critical to many aspects in the expression of genetic information. In eukaryotes, two major pathways of mRNA decay exist and both pathways are initiated by poly(A) shortening of the mRNA. In the 5' to 3' pathway, this is followed by decapping which then permits the 5' to 3' exonucleolytic degradation of transcripts. In the 3' to 5' pathway, the exosome, a large multisubunit complex, plays a key role. The exosome exists in archaeal cells, too. In bacteria, endoribonuclease E, a key enzyme involved in RNA decay and processing, organizes a protein complex called degradosome. RNase E or R interacts with the phosphate-dependent exoribonuclease polynucleotide phosphorylase, DEAD-box helicases, and additional factors in the RNA-degrading complex.
